Arginine and proline metabolism - Cenarchaeum symbiosum
KEGG pathway csy00330
Organism: Cenarchaeum symbiosum (Prokaryotes > Archaea > Nitrososphaerota > Cenarchaeum)
The steps and any description are KEGG's general ones. This genome's genes are matched to them by orthology.
Class: Metabolism > Amino acid metabolism

[Polyamine biosynthesis, arginine => agmatine => putrescine => spermidine (module M00133, partly present)]
(1) L-Arginine => Agmatine. L-Arginine <=> Agmatine + CO2 (R00566, EC 4.1.1.19). Catalysed by arginine decarboxylase: CENSYa_0488.
(2) Agmatine => Putrescine. Agmatine + H2O <=> Putrescine + Urea (R01157, EC 3.5.3.11). Catalysed by agmatinase: CENSYa_1380.
(3) New starting compound: S-Adenosyl-L-methionine => S-Adenosylmethioninamine. Reaction R00178. No gene is listed for this step.
(4) S-Adenosylmethioninamine + Putrescine => Spermidine. Reaction R01920. No gene is listed for this step.

[Further reactions]
* Creatinine <=> Creatine. Creatinine + H2O <=> Creatine (R01884, EC 3.5.2.10). Catalysed by creatinine amidohydrolase: CENSYa_0038.
* L-erythro-4-Hydroxyglutamate => (4R)-4-Hydroxy-2-oxoglutarate. L-erythro-4-Hydroxyglutamate + 2-Oxoglutarate <=> (4R)-4-Hydroxy-2-oxoglutarate + L-Glutamate (R05052, EC 2.6.1.1). Catalysed by aspartate aminotransferase: CENSYa_0213.
